MapMan bin: Protein homeostasis > ubiquitin-proteasome system > N-degron pathways > Pro/N-degron pathway > GID ubiquitination complex > component GID7
Species: Spirodela polyrhiza
Database: MapMan bin assignment (PLAZA 5.0)
Identifier: 19.2.1.3.1.7
Parent bin: Protein homeostasis > ubiquitin-proteasome system > N-degron pathways > Pro/N-degron pathway > GID ubiquitination complex

Genes assigned to this bin (2):
- Spipo16G0056200
- Spipo1G0012300
